Organism: Onychostoma macrolepis. Proteins placed by automatic annotation (unreviewed entries).

Sub-pathway: (S)-3-hydroxy-3-methylglutaryl-CoA from 3-isovaleryl-CoA
Step 1 of 3: isovaleryl-CoA dehydrogenase (EC 1.3.8.4); short-chain acyl-CoA dehydrogenase (EC 1.3.8.1). Genes: G5714_017129 (A0A7J6C4W7)
  3-methylbutanoyl-CoA + oxidized [electron-transfer flavoprotein] + H(+) = 3-methylbut-2-enoyl-CoA + reduced [electron-transfer flavoprotein] [RHEA:12276]
  pentanoyl-CoA + oxidized [electron-transfer flavoprotein] + H(+) = (2E)-pentenoyl-CoA + reduced [electron-transfer flavoprotein] [RHEA:43456]
  butanoyl-CoA + oxidized [electron-transfer flavoprotein] + H(+) = (2E)-butenoyl-CoA + reduced [electron-transfer flavoprotein] [RHEA:24004]
  hexanoyl-CoA + oxidized [electron-transfer flavoprotein] + H(+) = (2E)-hexenoyl-CoA + reduced [electron-transfer flavoprotein] [RHEA:43464]
Step 2 of 3: methylcrotonoyl-CoA carboxylase (EC 6.4.1.4). Genes: G5714_009419 (A0A7J6CS87), G5714_005560 (A0A7J6D1D2)
  3-methylbut-2-enoyl-CoA + hydrogencarbonate + ATP = 3-methyl-(2E)-glutaconyl-CoA + ADP + phosphate + H(+) [RHEA:13589]

Pathway: L-leucine degradation (amino-acid degradation) in Onychostoma macrolepis.
